Axonal growth inhibition (RHOA activation)

Organism: Sus scrofa
Source: Reactome R-SSC-193634; GO: negative regulation of axonogenesis (GO:0050771)

Inferred computationally, by protein orthology, from the curated human pathway; names of forms and residue numbers follow that pathway's proteins.

PMID: 12951563

Parent pathway: p75NTR regulates axonogenesis

Steps in order:

Step 1: p75NTR interacts with the NOGO receptor
RTN4R multimer + NGFR => NGFR:RTN4R
Compartment: plasma membrane
Where:
  NGFR:RTN4R = complex of RTN4R multimer, NGFR
PMID: 11201742
Followed by: step 2

Step 2: p75NTR:NgR complex interacts with the axonal inhibitor LINGO1
NGFR:RTN4R + LINGO1 => NGFR:RTN4R:LINGO1
Compartment: plasma membrane
Where:
  NGFR:RTN4R:LINGO1 = complex of NGFR:RTN4R, LINGO1
PMID: 14966521
Followed by: step 3

Step 3: Myelin components can interact with p75NTR:NgR:LINGO1
NGFR:RTN4R:LINGO1 + RTN4,MAG,OMG => NGFR:RTN4R:LINGO1:RTN4,MAG,OMG
Compartment: plasma membrane
Where:
  RTN4,MAG,OMG = any of MAG, OMG, RTN4
  NGFR:RTN4R:LINGO1:RTN4,MAG,OMG = complex of NGFR:RTN4R:LINGO1, RTN4,MAG,OMG
PMID: 12426574

Step 4: The p75NTR:NgR:MDGI binds RHOA-GDI
RHOA:GDP:ARHGDIA + NGFR:RTN4R:LINGO1:RTN4,MAG,OMG => RHOA:GDP:ARHGDIA:NGFR:RTN4R:LINGO1:RTN4,MAG,OMG
Compartment: plasma membrane
Where:
  RHOA:GDP:ARHGDIA = complex of ARHGDIA, RHOA:GDP
  RHOA:GDP = complex of GDP, RHOA
  RHOA:GDP:ARHGDIA:NGFR:RTN4R:LINGO1:RTN4,MAG,OMG = complex of RHOA:GDP:ARHGDIA, NGFR:RTN4R:LINGO1:RTN4,MAG,OMG
PMID: 14966521, 12692556
Followed by: step 5

Step 5: The p75NTR:NgR:MDGI complex reduces RHOA-GDI activity, displacing RHOA
RHOA:GDP:ARHGDIA:NGFR:RTN4R:LINGO1:RTN4,MAG,OMG => RHOA:GDP + ARHGDIA:NGFR:RTN4R:LINGO1:RTN4,MAG,OMG
Compartment: plasma membrane
Where:
  ARHGDIA:NGFR:RTN4R:LINGO1:RTN4,MAG,OMG = complex of ARHGDIA, NGFR:RTN4R:LINGO1:RTN4,MAG,OMG
PMID: 12692556
Followed by: step 6

Step 6: RhoA is activated by nucleotide exchange and inhibits axonal growth
RHOA:GDP => RHOA:GTP
Compartment: plasma membrane
Catalyst: MCF2 [cytosol], guanyl-nucleotide exchange factor activity
Where:
  RHOA:GTP = complex of GTP, RHOA
PMID: 12692556

Genes (8): ARHGDIA, LINGO1, MAG, MCF2, NGFR, OMG, RHOA, RTN4